Sulfur metabolism in unclassified Bacteroidales (metagenomic species pangenome msp_2011)
Subsystem of Gut microbiome atlas model msp_2011, a genome-scale metabolic model of unclassified Bacteroidales (metagenomic species pangenome msp_2011). It holds 3 reactions.
The model file names no subsystems; reactions are grouped by the subsystem or pathway that their identifiers have in BiGG, VMH, KEGG or MetaCyc, so a group may be only a fragment of its pathway.

1. 3'-Phospho-5'-adenylyl sulfate 3'(2')-phosphohydrolase, EC 3.1.3.7
   H2O + 3-phosphoadenylylsulfate => Phosphate + H+ + APS  (cytosol)

2. Sulfur:oxygen oxidoreductase, EC 1.13.11.18
   H2O + O2 + S => H+ + Sulfite  (cytosol)

3. hydrogen-sulfide:NADP+ oxidoreductase, EC 1.8.1.2, 1.8.2.2
   3 NADPH + 4 H+ + Sulfite => 3 H2O + 3 NADP + H2S  (cytosol)